A KEGG organism pathway
Organism: Nocardia terpenica (Prokaryotes > Bacteria > Actinomycetota > Nocardia)
Derived from the reference map by orthology, which does not show that the pathway is active here.

Reaction sequence 1 (genes listed for only part of it):
1. L-Lysine => Cadaverine. Reaction R00462. No gene is listed for this step.
2. Cadaverine => 5-Aminopentanal. Cadaverine + 2-Oxoglutarate <=> 5-Aminopentanal + L-Glutamate (R12214, EC 2.6.1.82). Catalysed by putrescine aminotransferase: CRH09_09600.
3. 5-Aminopentanal => 5-Aminopentanoate. Reaction R12215. No gene is listed for this step.
4. 5-Aminopentanoate <=> 5-Oxopentanoate. 5-Aminopentanoate + 2-Oxoglutarate <=> 5-Oxopentanoate + L-Glutamate (R02274, EC 2.6.1.48). Catalysed by 4-aminobutyrate aminotransferase / (S)-3-amino-2-methylpropionate transaminase / 5-aminovalerate transaminase: gabT (CRH09_07665).
5. 5-Oxopentanoate <=> Glutarate. 5-Oxopentanoate + NAD+ + H2O <=> Glutarate + NADH + H+ (R02401, EC 1.2.1.20). Catalysed by succinate-semialdehyde dehydrogenase / glutarate-semialdehyde dehydrogenase: gabD2 (CRH09_02460), CRH09_07670, gabD2 (CRH09_16880), CRH09_18200, CRH09_25830, CRH09_26930, CRH09_35635.
6. Glutarate + 2-Oxoglutarate => (S)-2-Hydroxyglutarate + Succinate. Reaction R12216. No gene is listed for this step.
7. (S)-2-Hydroxyglutarate => 2-Oxoglutarate. (S)-2-Hydroxyglutarate + Quinone <=> 2-Oxoglutarate + Hydroquinone (R12217, EC 1.1.5.13). Catalysed by (S)-2-hydroxyglutarate dehydrogenase: CRH09_39300.

Further reactions:
  Glutaryl-CoA => Crotonoyl-CoA. Glutaryl-CoA + Electron-transferring flavoprotein <=> Crotonoyl-CoA + Reduced electron-transferring flavoprotein + CO2 (R02488, EC 1.3.8.6). Catalysed by glutaryl-CoA dehydrogenase: CRH09_34185.
  Crotonoyl-CoA => (S)-3-Hydroxybutanoyl-CoA. (S)-3-Hydroxybutanoyl-CoA <=> Crotonoyl-CoA + H2O (R03026, EC 4.2.1.17). Catalysed by enoyl-CoA hydratase: CRH09_06835, CRH09_09450, CRH09_24410, CRH09_28830; 3-hydroxyacyl-CoA dehydrogenase / enoyl-CoA hydratase / 3-hydroxybutyryl-CoA epimerase: CRH09_02190.
  (S)-3-Hydroxybutanoyl-CoA <=> Acetoacetyl-CoA. (S)-3-Hydroxybutanoyl-CoA + NAD+ <=> Acetoacetyl-CoA + NADH + H+ (R01975, EC 1.1.1.35). Catalysed by 3-hydroxyacyl-CoA dehydrogenase / enoyl-CoA hydratase / 3-hydroxybutyryl-CoA epimerase: CRH09_02190.
  Acetoacetyl-CoA => Acetyl-CoA. 2 Acetyl-CoA <=> CoA + Acetoacetyl-CoA (R00238, EC 2.3.1.9). Catalysed by acetyl-CoA C-acetyltransferase: CRH09_02185, CRH09_03485, CRH09_07180, CRH09_19100, CRH09_34225, CRH09_38470.
  L-2-Aminoadipate 6-semialdehyde <=> L-2-Aminoadipate (R13037). Catalysed by L-aminoadipate-semialdehyde dehydrogenase: CRH09_06500.
  Enzyme N6-(dihydrolipoyl)lysine => Enzyme N6-(lipoyl)lysine. Enzyme N6-(dihydrolipoyl)lysine + NAD+ <=> Enzyme N6-(lipoyl)lysine + NADH + H+ (R07618, EC 1.8.1.4). Catalysed by dihydrolipoyl dehydrogenase: lpdA (CRH09_11370), lpdA (CRH09_37415).
  L-Lysine <=> (3S)-3,6-Diaminohexanoate (R00461, EC 5.4.3.2). Catalysed by lysine 2,3-aminomutase: CRH09_09555.
  4-Trimethylammoniobutanal => 4-Trimethylammoniobutanoate. 4-Trimethylammoniobutanal + NAD+ + H2O <=> 4-Trimethylammoniobutanoate + NADH + H+ (R03283, EC 1.2.1.3). Catalysed by aldehyde dehydrogenase (NAD+): CRH09_02435, CRH09_05255, CRH09_19545.

Compounds on the reference map, across all species:
Acetyl-CoA; 2-Oxoglutarate; Glycine; Succinate; L-Lysine; Thiamin diphosphate; Butanoyl-CoA; Acetoacetate; 2-Oxoadipate; Acetoacetyl-CoA; L-Pipecolate; 5-Aminopentanoate; N6-(L-1,3-Dicarboxypropyl)-L-lysine; (S)-2,3,4,5-Tetrahydropyridine-2-carboxylate; Carnitine; Glutarate; Glutaryl-CoA; D-Lysine; Crotonoyl-CoA; L-2-Aminoadipate; 5-Aminopentanamide; (R)-2-Hydroxyglutarate; (3S)-3,6-Diaminohexanoate; (S)-3-Hydroxybutanoyl-CoA; 4-Trimethylammoniobutanal; 4-Trimethylammoniobutanoate; (3S,5S)-3,5-Diaminohexanoate; Procollagen 5-hydroxy-L-lysine; (3S)-3-Hydroxy-N6,N6,N6-trimethyl-L-lysine; Cadaverine; Protein lysine; N6-Acetyl-L-lysine; 5-Acetamidopentanoate; (S)-2-Hydroxyglutarate; 6-Amino-2-oxohexanoate; 5-Oxopentanoate; 5-Phosphooxy-L-lysine; (S)-5-Amino-3-oxohexanoic acid; N6,N6,N6-Trimethyl-L-lysine; D-Lysopine; L-2-Aminoadipate 6-semialdehyde; Delta1-Piperideine-2-carboxylate; 5-(D-Galactosyloxy)-L-lysine-procollagen; (2R,5S)-2,5-Diaminohexanoate; L-3-Aminobutyryl-CoA; Protein N6-methyl-L-lysine; Protein N6,N6-dimethyl-L-lysine; Protein N6,N6,N6-trimethyl-L-lysine; 6-Acetamido-2-oxohexanoate; 2-Amino-5-oxohexanoate; [Dihydrolipoyllysine-residue succinyltransferase] S-glutaryldihydrolipoyllysine; 5-Aminopentanal; Enzyme N6-(lipoyl)lysine; Enzyme N6-(dihydrolipoyl)lysine; L-Hydroxylysine; 4-Carboxy-1-hydroxybutyryl-ThPP

Name of this pathway: Lysine degradation - Nocardia terpenica
KEGG pathway ntp00310
Class: Metabolism > Amino acid metabolism

Related pathways:
  Citrate cycle (TCA cycle); Lysine biosynthesis; Penicillin and cephalosporin biosynthesis; Biotin metabolism
